# Histidine metabolism - Bufo gargarizans (Asiatic toad)
KEGG pathway bgar00340
Organism: Bufo gargarizans (Asiatic toad) (Eukaryotes > Animals > Amphibians > Anura)
Projected from a reference pathway through KEGG orthologs, so not all of it need apply to this organism.
Class: Metabolism > Amino acid metabolism

Histidine degradation, histidine => N-formiminoglutamate => glutamate (module M00045, complete in this genome)
(1) L-Histidine => Urocanate. L-Histidine <=> Urocanate + Ammonia (R01168, EC 4.3.1.3). Catalysed by histidine ammonia-lyase: HAL (122925897).
(2) Urocanate => 4-Imidazolone-5-propanoate. 4-Imidazolone-5-propanoate <=> Urocanate + H2O (R02914, EC 4.2.1.49). Catalysed by urocanate hydratase: UROC1 (122943935).
(3) 4-Imidazolone-5-propanoate => N-Formimino-L-glutamate. 4-Imidazolone-5-propanoate + H2O <=> N-Formimino-L-glutamate (R02288, EC 3.5.2.7). Catalysed by imidazolonepropionase: AMDHD1 (122925896).
(4) N-Formimino-L-glutamate => N-Formyl-L-glutamate. Reaction R02286. No gene is listed for this step.
(5) N-Formyl-L-glutamate => L-Glutamate. Reaction R00525. No gene is listed for this step.
- Alternative to steps 4-5: N-Formimino-L-glutamate <=> L-Glutamate. 5-Formiminotetrahydrofolate + L-Glutamate <=> Tetrahydrofolate + N-Formimino-L-glutamate (R02287, EC 2.1.2.5). Catalysed by glutamate formiminotransferase / formiminotetrahydrofolate cyclodeaminase: FTCD (122945809).

Further reactions
- N(pi)-Methyl-L-histidine => beta-Alanyl-N(pi)-methyl-L-histidine. ATP + N(pi)-Methyl-L-histidine + beta-Alanine <=> ADP + Orthophosphate + beta-Alanyl-N(pi)-methyl-L-histidine (R03286, EC 6.3.2.11). Catalysed by carnosine synthase: CARNS1 (122940634).
- beta-Alanyl-N(pi)-methyl-L-histidine => N(pi)-Methyl-L-histidine. beta-Alanyl-N(pi)-methyl-L-histidine + H2O <=> beta-Alanine + N(pi)-Methyl-L-histidine (R03288, EC 3.4.13.20). Catalysed by beta-Ala-His dipeptidase: CNDP1 (122937900).
- Imidazole-4-acetaldehyde => Imidazole-4-acetate. Imidazole-4-acetaldehyde + NAD+ + H2O <=> Imidazole-4-acetate + NADH + H+ (R04065, EC 1.2.1.3). Catalysed by aldehyde dehydrogenase (NAD+): ALDH2 (122924556), ALDH16A1 (122928631), ALDH1B1 (122932010), ALDH3A2 (122932032); aldehyde dehydrogenase family 9 member A1: ALDH9A1 (122938711); aldehyde dehydrogenase family 7 member A1: ALDH7A1 (122924606).
- N-Formyl-L-aspartate => L-Aspartate. N-Formyl-L-aspartate + H2O <=> Formate + L-Aspartate (R00526, EC 3.5.1.15). Catalysed by aspartoacylase: ASPA (122930380).
- L-Histidine => Carnosine. ATP + L-Histidine + beta-Alanine <=> ADP + Orthophosphate + Carnosine (R01164, EC 6.3.2.11). Catalysed by carnosine synthase: CARNS1.
- Carnosine => L-Histidine. Carnosine + H2O <=> beta-Alanine + L-Histidine (R01166, EC 3.4.13.18, 3.4.13.20). Catalysed by beta-Ala-His dipeptidase: CNDP1; cytosolic nonspecific dipeptidase: 122938492, CNDP2 (122938927).
- L-Histidine => Histamine. L-Histidine <=> Histamine + CO2 (R01167, EC 4.1.1.22). Catalysed by histidine decarboxylase: HDC (122929627).
- Histamine => Imidazole-4-acetaldehyde. Histamine + Oxygen + H2O <=> Imidazole-4-acetaldehyde + Ammonia + Hydrogen peroxide (R02150, EC 1.4.3.22). Catalysed by diamine oxidase: 122939047, 122939163.
- Histamine => N-Methylhistamine. S-Adenosyl-L-methionine + Histamine <=> S-Adenosyl-L-homocysteine + N-Methylhistamine (R02155, EC 2.1.1.8). Catalysed by histamine N-methyltransferase: 122944677, 122945170, 122945627, 122945635, 122945676.
- N-Methylhistamine => Methylimidazole acetaldehyde. N-Methylhistamine + H2O + Oxygen <=> Methylimidazole acetaldehyde + Ammonia + Hydrogen peroxide (R04674, EC 1.4.3.22, 1.4.3.4). Catalysed by monoamine oxidase: 122932278, 122932279; diamine oxidase: 122939047, 122939163.
- Methylimidazole acetaldehyde => Methylimidazoleacetic acid. Methylimidazole acetaldehyde + NAD+ + H2O <=> Methylimidazoleacetic acid + NADH + H+ (R04996, EC 1.2.1.5). Catalysed by aldehyde dehydrogenase (NAD(P)+): 122923199, 122930767.
- Carnosine => beta-Alanyl-N(pi)-methyl-L-histidine. S-Adenosyl-L-methionine + Carnosine <=> S-Adenosyl-L-homocysteine + beta-Alanyl-N(pi)-methyl-L-histidine (R02144, EC 2.1.1.22). Catalysed by carnosine N-methyltransferase: CARNMT1 (122923214).

Modules complete in this genome
- Histidine degradation, histidine => N-formiminoglutamate => glutamate (M00045)
